Trehalose biosynthesis in Agromyces luteolus

Class: Glycan biosynthesis. Proteins placed by automatic annotation (unreviewed entries).

Other members. Genes: treZ (GLX25_00355, A0A7C9LWW6)
